Fatty acid biosynthesis in Eudyptes sclateri

Class: Lipid metabolism. Proteins placed by automatic annotation (unreviewed entries).

Member: 3-hydroxyacyl-[acyl-carrier-protein] dehydratase (EC 4.2.1.59); 3-oxoacyl-[acyl-carrier-protein] reductase (EC 1.1.1.100); beta-ketoacyl-[acyl-carrier-protein] synthase I (EC 2.3.1.41); [acyl-carrier-protein] S-malonyltransferase (EC 2.3.1.39); enoyl-[acyl-carrier-protein] reductase (NADPH, Re-specific) (EC 1.3.1.39); enoyl-[acyl-carrier-protein] reductase (EC 1.3.1.104); oleoyl-[acyl-carrier-protein] hydrolase (EC 3.1.2.14); [acyl-carrier-protein] S-acetyltransferase (EC 2.3.1.38). Genes: FASN (FQV14_0004198, A0A8J4JGP7)
  a (3R)-hydroxyacyl-[ACP] = a (2E)-enoyl-[ACP] + H2O [RHEA:13097]
  (3R)-hydroxydecanoyl-[ACP] = (2E)-decenoyl-[ACP] + H2O [RHEA:41860]
  a (3R)-hydroxyacyl-[ACP] + NADP(+) = a 3-oxoacyl-[ACP] + NADPH + H(+) [RHEA:17397]
  a fatty acyl-[ACP] + malonyl-[ACP] + H(+) = a 3-oxoacyl-[ACP] + holo-[ACP] + CO2 [RHEA:22836]
  holo-[ACP] + malonyl-CoA = malonyl-[ACP] + CoA [RHEA:41792]
  octanoyl-[ACP] + malonyl-[ACP] + H(+) = 3-oxodecanoyl-[ACP] + holo-[ACP] + CO2 [RHEA:41852]
  dodecanoyl-[ACP] + malonyl-[ACP] + H(+) = 3-oxotetradecanoyl-[ACP] + holo-[ACP] + CO2 [RHEA:41884]
  decanoyl-[ACP] + malonyl-[ACP] + H(+) = 3-oxododecanoyl-[ACP] + holo-[ACP] + CO2 [RHEA:41868]
  hexanoyl-[ACP] + malonyl-[ACP] + H(+) = 3-oxooctanoyl-[ACP] + holo-[ACP] + CO2 [RHEA:41836]
  tetradecanoyl-[ACP] + malonyl-[ACP] + H(+) = 3-oxohexadecanoyl-[ACP] + holo-[ACP] + CO2 [RHEA:41900]
  butanoyl-[ACP] + malonyl-[ACP] + H(+) = 3-oxohexanoyl-[ACP] + holo-[ACP] + CO2 [RHEA:41820]
  a 2,3-saturated acyl-[ACP] + NADP(+) = a (2E)-enoyl-[ACP] + NADPH + H(+) [RHEA:22564]
  (3R)-hydroxyhexadecanoyl-[ACP] = (2E)-hexadecenoyl-[ACP] + H2O [RHEA:41908]
  3-oxobutanoyl-[ACP] + NADPH + H(+) = (3R)-hydroxybutanoyl-[ACP] + NADP(+) [RHEA:41804]
  (3R)-hydroxyoctanoyl-[ACP] = (2E)-octenoyl-[ACP] + H2O [RHEA:41844]
  3-oxohexadecanoyl-[ACP] + NADPH + H(+) = (3R)-hydroxyhexadecanoyl-[ACP] + NADP(+) [RHEA:41904]
  (3R)-hydroxytetradecanoyl-[ACP] = (2E)-tetradecenoyl-[ACP] + H2O [RHEA:41892]
  (3R)-hydroxybutanoyl-[ACP] = (2E)-butenoyl-[ACP] + H2O [RHEA:41808]
  3-oxooctanoyl-[ACP] + NADPH + H(+) = (3R)-hydroxyoctanoyl-[ACP] + NADP(+) [RHEA:41840]
  (3R)-hydroxyhexanoyl-[ACP] = (2E)-hexenoyl-[ACP] + H2O [RHEA:41828]
  3-oxodecanoyl-[ACP] + NADPH + H(+) = (3R)-hydroxydecanoyl-[ACP] + NADP(+) [RHEA:41856]
  (3R)-hydroxydodecanoyl-[ACP] = (2E)-dodecenoyl-[ACP] + H2O [RHEA:41876]
  3-oxohexanoyl-[ACP] + NADPH + H(+) = (3R)-hydroxyhexanoyl-[ACP] + NADP(+) [RHEA:41824]
  hexadecanoyl-[ACP] + malonyl-[ACP] + H(+) = 3-oxooctadecanoyl-[ACP] + holo-[ACP] + CO2 [RHEA:41916]
  (2E)-butenoyl-[ACP] + NADPH + H(+) = butanoyl-[ACP] + NADP(+) [RHEA:41812]
  (2E)-octadecenoyl-[ACP] + NADPH + H(+) = octadecanoyl-[ACP] + NADP(+) [RHEA:41928]
  (2E)-octenoyl-[ACP] + NADPH + H(+) = octanoyl-[ACP] + NADP(+) [RHEA:41848]
  (3R)-hydroxyoctadecanoyl-[ACP] = (2E)-octadecenoyl-[ACP] + H2O [RHEA:41924]
  3-oxododecanoyl-[ACP] + NADPH + H(+) = (3R)-hydroxydodecanoyl-[ACP] + NADP(+) [RHEA:41872]
  tetradecanoyl-[ACP] + H2O = tetradecanoate + holo-[ACP] + H(+) [RHEA:30123]
  3-oxooctadecanoyl-[ACP] + NADPH + H(+) = (3R)-hydroxyoctadecanoyl-[ACP] + NADP(+) [RHEA:41920]
  (2E)-hexenoyl-[ACP] + NADPH + H(+) = hexanoyl-[ACP] + NADP(+) [RHEA:41832]
  (2E)-hexadecenoyl-[ACP] + NADPH + H(+) = hexadecanoyl-[ACP] + NADP(+) [RHEA:41912]
  acetyl-[ACP] + malonyl-[ACP] + H(+) = 3-oxobutanoyl-[ACP] + holo-[ACP] + CO2 [RHEA:41800]
  3-oxotetradecanoyl-[ACP] + NADPH + H(+) = (3R)-hydroxytetradecanoyl-[ACP] + NADP(+) [RHEA:41888]
  (2E)-decenoyl-[ACP] + NADPH + H(+) = decanoyl-[ACP] + NADP(+) [RHEA:41864]
  (2E)-dodecenoyl-[ACP] + NADPH + H(+) = dodecanoyl-[ACP] + NADP(+) [RHEA:41880]
  hexadecanoyl-[ACP] + H2O = hexadecanoate + holo-[ACP] + H(+) [RHEA:41932]
  (2E)-tetradecenoyl-[ACP] + NADPH + H(+) = tetradecanoyl-[ACP] + NADP(+) [RHEA:41896]
  holo-[ACP] + acetyl-CoA = acetyl-[ACP] + CoA [RHEA:41788]
Member: [acyl-carrier-protein] S-malonyltransferase (EC 2.3.1.39). Genes: rads1 (FQV14_0010620, A0A8J4JTH3), Mcat (FQV14_0011941, A0A8J4N6G1)
  holo-[ACP] + malonyl-CoA = malonyl-[ACP] + CoA [RHEA:41792]
Member: very-long-chain (3R)-3-hydroxyacyl-CoA dehydratase (EC 4.2.1.134). Genes: HACD1 (FQV14_0014293, A0A8J4J9F8), HACD3 (FQV14_0007065, A0A8J4JGB6), HACD2 (FQV14_0014799, A0A8J4JGQ1), HACD4 (FQV14_0015486, A0A8J4JWP7)
  a very-long-chain (3R)-3-hydroxyacyl-CoA = a very-long-chain (2E)-enoyl-CoA + H2O [RHEA:45812]
  (3R)-hydroxyhexadecanoyl-CoA = (2E)-hexadecenoyl-CoA + H2O [RHEA:39159]
